Organism: Tessaracoccus defluvii. Proteins placed by automatic annotation (unreviewed entries).

Sub-pathway: (R)-pantoate from 3-methyl-2-oxobutanoate
Step 2 of 2: 2-dehydropantoate 2-reductase (EC 1.1.1.169). Genes: H9L22_09710 (A0A7H0HAJ6)
  (R)-pantoate + NADP(+) = 2-dehydropantoate + NADPH + H(+) [RHEA:16233]

Pathway: (R)-pantothenate biosynthesis (cofactor biosynthesis) in Tessaracoccus defluvii.
